L-methionine biosynthesis via de novo pathway in Geotalea daltonii FRC-32

Class: Amino-acid biosynthesis. Proteins placed by automatic annotation (unreviewed entries).

Sub-pathway: L-homoserine from L-aspartate
Step 1 of 3: aspartate kinase (EC 2.7.2.4). Genes: Geob_2939 (B9M2T6)
  L-aspartate + ATP = 4-phospho-L-aspartate + ADP [RHEA:23776]
Step 2 of 3: aspartate-semialdehyde dehydrogenase (EC 1.2.1.11). Genes: asd (Geob_3651, B9M6X1), asd (Geob_3652, B9M6X2)
  L-aspartate 4-semialdehyde + phosphate + NADP(+) = 4-phospho-L-aspartate + NADPH + H(+) [RHEA:24284]
Step 3 of 3: homoserine dehydrogenase (EC 1.1.1.3). Genes: hom (Geob_2680, B9M1E8)
  L-homoserine + NADP(+) = L-aspartate 4-semialdehyde + NADPH + H(+) [RHEA:15761]

Sub-pathway: L-methionine from L-homocysteine (MetH route)
Step 1 of 1: methionine synthase (EC 2.1.1.13). Genes: metH (Geob_1365, B9M4J9)
  (6S)-5-methyl-5,6,7,8-tetrahydrofolate + L-homocysteine = (6S)-5,6,7,8-tetrahydrofolate + L-methionine [RHEA:11172]
